Organism: Pasteurella multocida subsp. multocida str. Pm70. Proteins placed by automatic annotation (unreviewed entries).

Other members. Genes: visC (PM1726, Q9CK99), PM1725 (Q9CKA0), ubiJ (PM1687, Q9CKD5), PM1002 (Q9CM42)

Pathway: ubiquinone biosynthesis (cofactor biosynthesis) in Pasteurella multocida subsp. multocida str. Pm70.
